Pathway: RNA degradation - Clostridium ljungdahlii
KEGG pathway clj03018
Organism: Clostridium ljungdahlii (Prokaryotes > Bacteria > Clostridia > Clostridium)
Derived from the reference map by orthology, which does not show that the pathway is active here.
Class: Genetic Information Processing > Folding, sorting and degradation

## Genes
- CLJU_c39110: enolase [K01689; EC 4.2.1.11]
- pnp (CLJU_c13210): polyribonucleotide nucleotidyltransferase [K00962; EC 2.7.7.8]
- rnr (CLJU_c39090): predicted ribonuclease R [K12573; EC 3.1.13.1]
- CLJU_c22990: predicted ATP-dependent RNA helicase [K05592; EC 5.6.2.7]
- CLJU_c35420: predicted RNA helicase [K05592; EC 5.6.2.7]
- CLJU_c04110: predicted ATP-dependent RNA helicase [K05592; EC 5.6.2.7]
- CLJU_c09120: predicted ATP-dependent RNA helicase [K05592; EC 5.6.2.7]
- recQ (CLJU_c25260): predicted ATP-dependent DNA helicase [K03654; EC 5.6.2.4]
- CLJU_c02220: transcriptional termination factor rho [K03628]
- CLJU_c13290: conserved hypothetical protein [K18682; EC 3.1.-.-]
- CLJU_c12200: predicted metal-dependent hydrolase [K12574; EC 3.1.-.-]
- pfk (CLJU_c03250): 6-phosphofructokinase [K00850; EC 2.7.1.11]
- pfk1 (CLJU_c25790): 6-phosphofructokinase [K00850; EC 2.7.1.11]
- dnaK (CLJU_c07980): predicted molecular chaperone DnaK, HSP70 family [K04043]
- groL (CLJU_c37190): 60 kDa chaperonin [K04077; EC 5.6.1.7]
- hfq (CLJU_c21210): predicted RNA-binding protein Hfq [K03666]
- CLJU_c01520: tRNA nucleotidyltransferase [K00970; EC 2.7.7.19]
